Arginine biosynthesis - Vitis vinifera (wine grape)
KEGG pathway vvi00220
Organism: Vitis vinifera (wine grape) (Eukaryotes > Plants > Eudicots > Grape family)
Derived from the reference map by orthology, which does not show that the pathway is active here.
Class: Metabolism > Amino acid metabolism

[Ornithine biosynthesis, glutamate => ornithine (module M00028, complete in this genome)]
1) L-Glutamate => N-Acetyl-L-glutamate. Acetyl-CoA + L-Glutamate <=> CoA + N-Acetyl-L-glutamate (R00259, EC 2.3.1.1). Catalysed by glutamate N-acetyltransferase / amino-acid N-acetyltransferase: 100253362; amino-acid N-acetyltransferase: 100854039.
2) N-Acetyl-L-glutamate => N-Acetyl-L-glutamate 5-phosphate. ATP + N-Acetyl-L-glutamate <=> ADP + N-Acetyl-L-glutamate 5-phosphate (R02649, EC 2.7.2.8). Catalysed by acetylglutamate kinase: 100252493.
3) N-Acetyl-L-glutamate 5-phosphate => N-Acetyl-L-glutamate 5-semialdehyde. N-Acetyl-L-glutamate 5-semialdehyde + Orthophosphate + NADP+ <=> N-Acetyl-L-glutamate 5-phosphate + NADPH + H+ (R03443, EC 1.2.1.38). Catalysed by N-acetyl-gamma-glutamyl-phosphate reductase: 100255475.
4) N-Acetyl-L-glutamate 5-semialdehyde => N-Acetylornithine. N-Acetylornithine + 2-Oxoglutarate <=> N-Acetyl-L-glutamate 5-semialdehyde + L-Glutamate (R02283, EC 2.6.1.11). Catalysed by acetylornithine aminotransferase: 100242776, 100264460.
5) N-Acetylornithine => L-Ornithine. N-Acetylornithine + H2O <=> Acetate + L-Ornithine (R00669, EC 3.5.1.14, 3.5.1.16). Catalysed by acetylornithine deacetylase: 100252374; aminoacylase: 100257526, 100260562. Alternatively: N-Acetylornithine + L-Glutamate <=> L-Ornithine + N-Acetyl-L-glutamate (R02282, EC 2.3.1.35). Catalysed by glutamate N-acetyltransferase / amino-acid N-acetyltransferase: 100253362.

[Arginine biosynthesis, ornithine => arginine (module M00844, complete in this genome)]
1) Carbamoyl phosphate + L-Ornithine => L-Citrulline. Carbamoyl phosphate + L-Ornithine <=> Orthophosphate + L-Citrulline (R01398, EC 2.1.3.3). Catalysed by ornithine carbamoyltransferase: 100243725.
2) L-Citrulline + L-Aspartate => N-(L-Arginino)succinate. ATP + L-Citrulline + L-Aspartate <=> AMP + Diphosphate + N-(L-Arginino)succinate (R01954, EC 6.3.4.5). Catalysed by argininosuccinate synthase: 100266261.
3) N-(L-Arginino)succinate => L-Arginine + Fumarate. N-(L-Arginino)succinate <=> Fumarate + L-Arginine (R01086, EC 4.3.2.1). Catalysed by argininosuccinate lyase: 100262660.

[Ornithine-ammonia cycle (module M00978, partly present)]
1) Ammonia => L-Glutamine. ATP + L-Glutamate + Ammonia <=> ADP + Orthophosphate + L-Glutamine (R00253, EC 6.3.1.2). Catalysed by glutamine synthetase: 100242605, GS1 (100246404), 100249247, 100261413, GS (100266191).
2) L-Glutamine => Carbamoyl phosphate. 2 ATP + L-Glutamine + HCO3- + H2O <=> 2 ADP + Orthophosphate + L-Glutamate + Carbamoyl phosphate (R00575, EC 6.3.5.5). Catalysed by carbamoyl-phosphate synthase large subunit: 100262205; carbamoyl-phosphate synthase small subunit: 100255702.
3) Carbamoyl phosphate => L-Citrulline. Reaction R01398 (100243725), as in step 1 of module M00844.
4) L-Citrulline => N-(L-Arginino)succinate. Reaction R01954 (100266261), as in step 2 of module M00844.
5) N-(L-Arginino)succinate => L-Arginine. Reaction R01086 (100262660), as in step 3 of module M00844.
6) L-Arginine => CO2 + Ammonia. Reaction R13308. No gene is listed for this step.

[Further reactions]
* N-Acetyl-L-citrulline => L-Citrulline. N-Acetyl-L-citrulline + H2O <=> Acetate + L-Citrulline (R09107, EC 3.5.1.16). Catalysed by acetylornithine deacetylase: 100252374.
* L-Arginine => L-Ornithine + Urea. L-Arginine + H2O <=> L-Ornithine + Urea (R00551, EC 3.5.3.1). Catalysed by arginase: 100245397.
* L-Glutamate <=> Ammonia. L-Glutamate + NAD+ + H2O <=> 2-Oxoglutarate + Ammonia + NADH + H+ (R00243, EC 1.4.1.3). Catalysed by glutamate dehydrogenase (NAD(P)+): GDHB (100232993), gdhA (100257914), 100263048, 100853871.
* L-Glutamate <=> Ammonia. L-Glutamate + NADP+ + H2O <=> 2-Oxoglutarate + Ammonia + NADPH + H+ (R00248, EC 1.4.1.3, 1.4.1.4). Catalysed by glutamate dehydrogenase (NAD(P)+): GDHB, gdhA, 100263048, 100853871; glutamate dehydrogenase (NADP+): 100244689.
* L-Arginine <=> L-Citrulline. 2 L-Arginine + 4 Oxygen + 3 NADPH + 3 H+ <=> 2 Nitric oxide + 2 L-Citrulline + 3 NADP+ + 4 H2O (R00557, EC 1.14.13.39). Catalysed by nitric oxide-associated protein 1, plant: 100265605.
* L-Glutamine => Ammonia. L-Glutamine + H2O <=> L-Glutamate + Ammonia (R00256, EC 6.3.5.5). Catalysed by carbamoyl-phosphate synthase large subunit: 100262205; carbamoyl-phosphate synthase small subunit: 100255702.
* Urea => Ammonia + HCO3-. Urea + 2 H2O <=> HCO3- + 2 Ammonia (R13420, EC 3.5.1.5). Catalysed by urease: 100263023.
* 2-Oxoglutarate => L-Glutamate. L-Alanine + 2-Oxoglutarate <=> Pyruvate + L-Glutamate (R00258, EC 2.6.1.2). Catalysed by alanine transaminase: 100241156; glutamate--glyoxylate aminotransferase: 100261274.
* 2-Oxoglutarate => L-Glutamate. L-Aspartate + 2-Oxoglutarate <=> Oxaloacetate + L-Glutamate (R00355, EC 2.6.1.1). Catalysed by aspartate aminotransferase, chloroplastic: 100242364; aspartate aminotransferase, cytoplasmic: 100256163, 100268005; aspartate aminotransferase, mitochondrial: 100243028, 100254127.

[Modules complete in this genome]
* Ornithine biosynthesis, glutamate => ornithine (M00028)
* Arginine biosynthesis, ornithine => arginine (M00844)
